Cytokinins 7-N-glucoside biosynthesis

Organism: Amborella trichopoda
Source: Plant Reactome R-ATR-1119292; GO: cytokinin biosynthetic process (GO:0009691)

Inferred computationally, by protein orthology, from the curated rice pathway; names of forms and residue numbers follow that pathway's proteins.

Parent pathway: Hormone signaling, transport, and metabolism

Steps (the source gives no order):

Step 1: trans-zeatin+UDP-D-glucose->trans-zeatin-7-N-glucoside+UDP
Inputs: trans-zeatin + UDP-Glc
Outputs: trans-zeatin-7-N-glucoside + UDP
Location: cytosol
Where:
  UDP-Glc = UDP-alpha-D-glucose(2-)

Step 2: dihydrozeatin+UDP-D-glucose->dihydrozeatin-7-N-dihydrozeatin+UDP
Inputs: dihydrozeatin + UDP-Glc
Outputs: dihydrozeatin-7-N-dihydrozeatin + UDP
Location: cytosol

Step 3: isopentenyladenine+UDP-D-glucose->isopentenyladenine-7-N-glucoside+UDP
Inputs: isopentenyladenine + UDP-Glc
Outputs: isopentenyladenine-7-N-glucoside + UDP
Location: cytosol
Where:
  isopentenyladenine = N(6)-dimethylallyladenine

Step 4: benzyladenine+UDP-D-glucose->benzyladenine-7-N-glucoside+UDP
Inputs: benzyladenine + UDP-Glc
Outputs: benzyladenine-7-N-glucoside + UDP
Location: cytosol
Where:
  benzyladenine = N-benzyladenine

Step 5: kinetin+UDP-D-glucose->kinetin-7-N-glucoside+UDP
Inputs: kinetin + UDP-Glc
Outputs: kinetin-7-N-glucoside + UDP
Location: cytosol

Step 6: cis-zeatin+UDP-D-glucose->cis-zeatin-7-N-glucoside+UDP
Inputs: cis-zeatin + UDP-Glc
Outputs: cis-zeatin-7-N-glucoside + UDP
Location: cytosol
Catalyst: UDP glucosyltransferase, hexosyltransferase activity (EC 2.4.1)
Where:
  UDP glucosyltransferase = any of Homologues of UDP-glucoronosyl and UDP-glucosyl transferase domain containing protein (LOC_OS07G13770.1), Homologues of cytokinin-N-glucosyltransferase 1 (LOC_OS03G60960.1)
  Homologues of UDP-glucoronosyl and UDP-glucosyl transferase domain containing protein (LOC_OS07G13770.1) = any of LOC105420003, LOC18440194
  Homologues of cytokinin-N-glucosyltransferase 1 (LOC_OS03G60960.1) = any of LOC105420003, LOC18440194, LOC18440202

Step 7: trans-zeatin-O-glucoside+UDP-D-glucose->trans-zeatin-O-glucoside-7-N-glucoside+UDP
Inputs: trans-zeatin-O-glucoside + UDP-Glc
Outputs: trans-zeatin-O-glucoside-7-N-glucoside + UDP
Location: cytosol

Participating genes (3): LOC105420003, LOC18440194, LOC18440202